Pentose phosphate pathway in Citreicella marina DSM 26424
Subsystem of EMBL GEMs Citreicella marina DSM 26424, a genome-scale metabolic model of Citreicella marina DSM 26424. It holds 13 reactions and 14 genes.
The model file names no subsystems; reactions are grouped by the subsystem or pathway that their identifiers have in BiGG, VMH, KEGG or MetaCyc, so a group may be only a fragment of its pathway.

1. Sedoheptulose 1,7-bisphosphate D-glyceraldehyde-3-phosphate-lyase (FBA3), EC 4.1.2.13
   Sedoheptulose 1,7-bisphosphate ⇌ Dihydroxyacetone phosphate + D-Erythrose 4-phosphate  (cytosol)
   Genes: WP_089848589.1 or WP_089852065.1

2. Transaldolase (TALA), EC 2.2.1.2
   Glyceraldehyde 3-phosphate + Sedoheptulose 7-phosphate ⇌ D-Erythrose 4-phosphate + D-Fructose 6-phosphate  (cytosol)
   Genes: fsa [WP_089843457_1]

3. Transketolase (TKT2), EC 2.2.1.1
   D-Erythrose 4-phosphate + D-Xylulose 5-phosphate ⇌ D-Fructose 6-phosphate + Glyceraldehyde 3-phosphate  (cytosol)
   Genes: WP_089852063.1

4. Transketolase (TKT1), EC 2.2.1.1
   Alpha-D-Ribose 5-phosphate + D-Xylulose 5-phosphate ⇌ Glyceraldehyde 3-phosphate + Sedoheptulose 7-phosphate  (cytosol)
   Genes: WP_089852063.1

5. Glucose 6-phosphate dehydrogenase (G6PDH2r), EC 1.1.1.49
   D-Glucose 6-phosphate + NADP+ ⇌ 6-phospho-D-glucono-1,5-lactone + H+ + NADPH  (cytosol)
   Genes: WP_089847311.1

6. 6-phosphogluconolactonase (PGL), EC 3.1.1.31
   6-phospho-D-glucono-1,5-lactone + H2O → 6-Phospho-D-gluconate + H+  (cytosol)
   Genes: WP_089847313.1

7. 6-phosphogluconate dehydratase (EDD), EC 4.2.1.12
   6-Phospho-D-gluconate → 2-Dehydro-3-deoxy-D-gluconate 6-phosphate + H2O  (cytosol)
   Genes: WP_089844134.1

8. 2-dehydro-3-deoxy-phosphogluconate aldolase (EDA), EC 4.1.2.55
   2-Dehydro-3-deoxy-D-gluconate 6-phosphate → Glyceraldehyde 3-phosphate + Pyruvate  (cytosol)
   Genes: eda [WP_089844625_1]

9. Phosphogluconate dehydrogenase (GND), EC 1.1.1.44
   6-Phospho-D-gluconate + NADP+ → CO2 + NADPH + D-Ribulose 5-phosphate  (cytosol)
   Genes: WP_089844556.1

10. Ribulose 5-phosphate 3-epimerase (RPE), EC 5.1.3.1
   D-Ribulose 5-phosphate ⇌ D-Xylulose 5-phosphate  (cytosol)
   Genes: WP_089843054.1 or WP_089846289.1

11. Ribose-5-phosphate isomerase (RPI), EC 5.3.1.6
   Alpha-D-Ribose 5-phosphate ⇌ D-Ribulose 5-phosphate  (cytosol)
   Genes: WP_089844654.1 or WP_089849628.1

12. Glucose 6 phosphate isomerase (G6PI), EC 5.3.1.9
   D-Glucose 6-phosphate ⇌ Beta D glucose 6 phosphate  (cytosol)
   Genes: WP_089847315.1

13. Beta-D-Glucose-6-phosphate NADP+ 1-oxoreductase (G6PBDH), EC 1.1.1.49
   NADP+ + Beta D glucose 6 phosphate → 6-phospho-D-glucono-1,5-lactone + H+ + NADPH  (cytosol)
   Genes: WP_089847311.1